# RNA biosynthesis > transcriptional regulation > MYB  transcription factor superfamily

Organism: Zostera marina
Source: MapMan bin assignment (PLAZA 5.0)

RNA biosynthesis > transcriptional regulation > MYB  transcription factor superfamily > transcription factor (MYB) (43):
Zosma01g04900, Zosma01g18380, Zosma01g28750, Zosma01g36620, Zosma01g36940, Zosma01g37180, Zosma01g42010, Zosma02g04530, Zosma02g18260, Zosma02g24300, Zosma02g24770, Zosma03g01310, Zosma03g06030, Zosma03g16910, Zosma03g25990, Zosma03g30130, Zosma03g30400, Zosma03g33360, Zosma03g36820, Zosma04g06680, Zosma04g15560, Zosma04g15600, Zosma04g15640, Zosma04g19620, Zosma05g18160,
Zosma05g20970, Zosma05g25950, Zosma05g26020, Zosma06g00380, Zosma06g02900, Zosma06g06520, Zosma06g17210, Zosma06g17610, Zosma06g17660, Zosma06g18070, Zosma06g18720, Zosma06g18760, Zosma06g19150, Zosma06g24610, Zosma06g25040, Zosma06g25530, Zosma06g27800, Zosma1151g00010

RNA biosynthesis > transcriptional regulation > MYB  transcription factor superfamily > transcription factor (MYB-related) (22):
Zosma05g14400 Zosma04g27050 Zosma05g18370 Zosma06g17980 Zosma01g40890 Zosma01g21160 Zosma02g25240 Zosma01g33740 Zosma01g20970 Zosma01g07420 Zosma01g32030 Zosma05g00280 Zosma03g21440 Zosma04g21580 Zosma05g25970 Zosma02g19930 Zosma03g21190 Zosma04g20680 Zosma06g00280 Zosma03g09070 Zosma05g25310 Zosma06g28000

RNA biosynthesis > transcriptional regulation > MYB  transcription factor superfamily > transcription factor (GARP) (34):
Zosma03g19200, Zosma05g30780, Zosma05g20000, Zosma03g08390, Zosma03g33100, Zosma02g19810, Zosma02g16790, Zosma06g01590, Zosma05g12590, Zosma06g08610, Zosma01g03750, Zosma01g40390, Zosma05g28990, Zosma05g30810, Zosma04g19120, Zosma868g00060, Zosma04g08370, Zosma01g30450, Zosma03g07520, Zosma03g26080, Zosma03g03050, Zosma05g07420, Zosma03g01270, Zosma06g16370, Zosma01g08300,
Zosma06g24490, Zosma01g42520, Zosma01g12800, Zosma03g28090, Zosma06g02430, Zosma03g30030, Zosma05g28890, Zosma06g28570, Zosma05g21760

RNA biosynthesis > transcriptional regulation > MYB  transcription factor superfamily > transcription factor (REVEILLE) (3):
Zosma03g35360, Zosma05g00430, Zosma06g10540

Identifier: 15.5.2
Parent bin: RNA biosynthesis > transcriptional regulation
Child terms with annotated genes: RNA biosynthesis > transcriptional regulation > MYB  transcription factor superfamily > transcription factor (MYB) (43); RNA biosynthesis > transcriptional regulation > MYB  transcription factor superfamily > transcription factor (MYB-related) (22); RNA biosynthesis > transcriptional regulation > MYB  transcription factor superfamily > transcription factor (GARP) (34); RNA biosynthesis > transcriptional regulation > MYB  transcription factor superfamily > transcription factor (REVEILLE) (3)
